Pathway: Cytoskeleton in muscle cells - Pseudopodoces humilis (Tibetan ground-tit)
KEGG pathway phi04820
Organism: Pseudopodoces humilis (Tibetan ground-tit) (Eukaryotes > Animals > Birds > Passeriformes)
The steps and any description are KEGG's general ones. This genome's genes are matched to them by orthology.
Class: Cellular Processes > Cell motility

## Genes
  AMPD2 (102099965): AMP deaminase 2 isoform X1 [K01490; EC 3.5.4.6]
  AMPD1 (102110098): AMP deaminase 1 isoform X1 [K01490; EC 3.5.4.6]
  AMPD3 (102114251): AMP deaminase 3 isoform X1 [K01490; EC 3.5.4.6]
  102104980: sodium\/potassium-transporting ATPase subunit alpha-3-like [K01539; EC 7.2.2.13]
  ATP1A1 (102106372): sodium\/potassium-transporting ATPase subunit alpha-1 [K01539; EC 7.2.2.13]
  102107817: sodium\/potassium-transporting ATPase subunit alpha-2 isoform X1 [K01539; EC 7.2.2.13]
  ATP1B2 (102101305): sodium/potassium-transporting ATPase subunit beta-2 [K01540]
  ATP1B3 (102108945): sodium/potassium-transporting ATPase subunit beta-3 [K01540]
  ATP1B4 (102113006): protein ATP1B4 isoform X1 [K01540]
  ATP1B1 (102113748): sodium/potassium-transporting ATPase subunit beta-1 [K01540]
  ENO1 (102102282): alpha-enolase isoform X1 [K01689; EC 4.2.1.11]
  ENO2 (102110895): gamma-enolase isoform X1 [K01689; EC 4.2.1.11]
  FMN2 (102110627): formin 2 [K02184]
  DAAM1 (102112231): disheveled-associated activator of morphogenesis 1 [K04512]
  DAAM2 (102113648): disheveled-associated activator of morphogenesis 2 isoform X1 [K04512]
  THBS2 (102105229): thrombospondin-2 [K04659]
  COMP (102107320): cartilage oligomeric matrix protein isoform X2 [K04659]
  THBS3 (102111962): thrombospondin-3 [K04659]
  THBS4 (102113828): thrombospondin-4 [K04659]
  DCN (102113049): decorin [K04660]
  LAMA2 (102100894): laminin, alpha 1/2 [K05637]
  LAMA1 (102105406): laminin, alpha 1/2 [K05637]
  ACTB (102106742): actin, cytoplasmic 1 [K05692]
  102110255: actin, cytoplasmic type 5 [K05692]
  ACTG1 (102111224): actin, cytoplasmic 2 [K05692]
  VCL (102104148): vinculin [K05700]
  FN1 (102104961): fibronectin isoform X1 [K05717]
  ITGB1 (102112472): integrin beta-1 isoform X2 [K05719]
  MYL1 (102106199): myosin light chain 1 [K05738]
  DIAPH2 (102099521): diaphanous 2 [K05741]
  DIAPH3 (102113353): diaphanous 3 [K05745]
  TNNC1 (102109533): troponin C, slow skeletal and cardiac muscles [K05865]
  SPTAN1 (102107552): spectrin alpha chain, non-erythrocytic 1 isoform X7 [K06114]
  SPTBN1 (102105808): spectrin beta, non-erythrocytic 1/4/5 [K06115]
  SPTBN5 (102105857): spectrin beta, non-erythrocytic 1/4/5 [K06115]
  SPTBN4 (102113347): spectrin beta chain, non-erythrocytic 4 [K06115]
  COL1A2 (102100227): collagen type I alpha [K06236]
  COL1A1 (102104738): collagen type I alpha [K06236]
  COL4A1 (102100218): collagen type IV alpha [K06237]
  COL4A4 (102101909): collagen type IV alpha [K06237]
  COL4A3 (102102271): collagen type IV alpha [K06237]
  COL4A6 (102106135): collagen type IV alpha [K06237]
  COL4A5 (102106323): collagen type IV alpha [K06237]
  COL4A2 (102111682): collagen type IV alpha [K06237]
  COL6A3 (102104058): collagen type VI alpha [K06238]
  COL6A2 (102111047): collagen type VI alpha [K06238]
  COL6A1 (102111230): collagen type VI alpha [K06238]
  AGRN (102109265): agrin [K06254]
  HSPG2 (102108967): basement membrane-specific heparan sulfate proteoglycan core protein isoform X1 [K06255]
  SDC1 (102100124): syndecan-1 [K06257]
  DAG1 (102100530): dystroglycan [K06265]
  TLN1 (102104166): talin [K06271]
  TLN2 (102105615): talin [K06271]
  ZYX (102108452): zyxin [K06273]
  ITGA2B (102101807): integrin alpha-IIb [K06476]
  ITGA1 (102104969): integrin alpha-1 [K06480]
  ITGA2 (102108289): LOW QUALITY PROTEIN: integrin alpha-2 [K06481]
  ITGA3 (102105462): integrin alpha-3 [K06482]
  ITGA4 (102111437): integrin alpha-4 [K06483]
  ITGA5 (102111964): integrin alpha-5 [K06484]
  ITGA6 (102101887): integrin alpha-6 [K06485]
  ITGAV (102112204): integrin alpha-V [K06487]
  ITGB3 (102114571): integrin beta-3 [K06493]
  ITGB4 (102104162): integrin beta-4 [K06525]
  ITGA8 (102109520): integrin alpha 8 [K06584]
  ITGA9 (102104601): integrin alpha 9 [K06585]
  ITGA10 (102107747): integrin alpha 10 [K06586]
  ITGA11 (102111928): integrin alpha 11 [K06587]
  ITGB5 (102106421): integrin beta-5 [K06588]
  ITGB6 (102105914): integrin beta 6 [K06589]
  ITGB8 (102110187): integrin beta 8 [K06591]
  VCAN (102111038): versican core protein [K06793]
  FBN1 (102102996): fibrillin-1 [K06825]
  NID2 (102103630): nidogen (entactin) [K06826]
  NID1 (102106030): nidogen (entactin) [K06826]
  DSG2 (102112467): desmoglein 2 [K07597]
  102112847: desmocollin 2 [K07601]
  VIM (102108009): vimentin [K07606]
  DES (102104330): desmin [K07610]
  LMNB2 (102099539): lamin-B2 [K07611]
  102101024: lamin B [K07611]
  LMNB1 (102105587): lamin-B1 [K07611]
  COL9A2 (102100627): collagen type IX alpha [K08131]
  COL9A3 (102108087): collagen type IX alpha [K08131]
  COL9A1 (102108975): collagen type IX alpha [K08131]
  CAPN3 (102107172): calpain-3 [K08573; EC 3.4.22.54]
  ANK2 (102111847): ankyrin-2 [K09255]
  ANK3 (102105420): ankyrin-3 [K09259]
  TPM3 (102102780): tropomyosin 3 [K09290]
  CSRP1 (102102707): cysteine and glycine-rich protein [K09377]
  CSRP2 (102106165): cysteine and glycine-rich protein [K09377]
  CSRP3 (102111362): cysteine and glycine-rich protein [K09377]
  JUP (102114261): junction plakoglobin [K10056]
  MYL2 (102101963): myosin regulatory light chain 2 [K10351]
  MYH10 (102099111): myosin-10 [K10352]
  MYH9 (102103021): myosin-9 [K10352]
  MYH11 (102103611): myosin-11 isoform X2 [K10352]
  ACTA1 (102100709): actin, alpha skeletal muscle [K10354]
  CAPZA2 (102099561): F-actin-capping protein subunit alpha-2 isoform X1 [K10364]
  CAPZA3 (102099772): LOW QUALITY PROTEIN: F-actin-capping protein subunit alpha-3 [K10364]
  CAPZA1 (102111778): F-actin-capping protein subunit alpha-1 [K10364]
  CAPZB (102101545): F-actin-capping protein subunit beta isoform X1 [K10365]
  DMD (102102544): dystrophin [K10366]
  TNNI1 (102103031): troponin I, slow skeletal muscle [K10371]
  TPM1 (102103728): tropomyosin 1 [K10373]
  TPM2 (102102888): tropomyosin 2 [K10374]
  TPM4 (102114014): tropomyosin 4 [K10375]
  DSP (102108521): desmoplakin [K10381]
  PLEC (102105399): plectin [K10388]
  TRIM54 (102105888): tripartite motif-containing protein 54 [K10653]
  TRIM55 (102114527): tripartite motif-containing protein 55 isoform X2 [K10654]
  TRIM63 (102110991): E3 ubiquitin-protein ligase TRIM63 isoform X1 [K10655; EC 2.3.2.27]
  TNNC2 (102114184): troponin C, skeletal muscle [K12042]
  TNNI2 (102112546): troponin I, fast skeletal muscle [K12043]
  TNNT2 (102113590): troponin T, cardiac muscle [K12045]
  TNNT3 (102111576): troponin T, fast skeletal muscle [K12046]
  ACTC1 (102099989): actin, alpha cardiac muscle [K12314]
  ACTG2 (102101629): actin, gamma-enteric smooth muscle [K12315]
  MYBPC1 (102114744): myosin-binding protein C, slow-type [K12557]
  MYBPC2 (102102472): myosin-binding protein C, fast-type [K12558]
  SGCD (102102943): delta-sarcoglycan [K12563]
  SGCG (102103896): gamma-sarcoglycan [K12564]
  SGCA (102104918): alpha-sarcoglycan [K12565]
  SGCB (102099126): beta-sarcoglycan [K12566]
  TTN (102110498): titin isoform X1 [K12567; EC 2.7.11.1]
  106628041: muscle M-line assembly protein unc-89-like [K12567; EC 2.7.11.1]
  MYBPC3 (102111997): myosin-binding protein C, cardiac-type [K12568]
  LMNA (102101987): lamin [K12641]
  PKP2 (102102575): plakophilin 2 [K12642]
  MYL3 (102114016): myosin light chain 3 [K12749]
  LOC102113085 (102113085): myosin light chain 4 [K12750]
  MYL9 (102114384): myosin regulatory light chain 9 [K12755]
  ELN (102104953): elastin [K14211]
  FHL1 (102103807): four and a half LIM domains protein 1 [K14365]
  FHL2 (102108250): four and a half LIM domains protein 2 [K14380]
  SDC2 (102110374): syndecan-2 [K16336]
  SDC3 (102114314): syndecan 3 [K16337]
  SDC4 (102106244): syndecan 4 [K16338]
  THBS1 (102103663): thrombospondin-1 [K16857]
  FBLN2 (102113153): fibulin 1/2 [K17307]
  FBLN1 (102113197): fibulin 1/2 [K17307]
  OBSCN (102102026): obscurin isoform X1 [K17531; EC 2.7.11.1]
  102102789: myosin-6-like [K17751]
  NEB (102111194): nebulin [K18267]
  SYNE1 (102109163): nesprin-1 isoform X1 [K19326]
  SYNE2 (102101262): nesprin-2 isoform X1 [K19346]
  SUN1 (102099947): SUN domain-containing protein 1 isoform X3 [K19347]
  SUN2 (102113691): SUN domain-containing protein 2 [K19347]
  LBR (102109830): lamin-B receptor [K19532; EC 1.3.1.70]
  COL3A1 (102113274): collagen type III alpha [K19720]
  COL5A1 (102099712): collagen type V/XI/XXIV/XXVII, alpha [K19721]
  COL24A1 (102108321): collagen type V/XI/XXIV/XXVII, alpha [K19721]
  COL27A1 (102108763): collagen type V/XI/XXIV/XXVII, alpha [K19721]
  COL11A1 (102112542): collagen type V/XI/XXIV/XXVII, alpha [K19721]
  COL5A2 (102113591): collagen type V/XI/XXIV/XXVII, alpha [K19721]
  COL27A1 (106628384): collagen type V/XI/XXIV/XXVII, alpha [K19721]
  PDLIM7 (102101833): PDZ and LIM domain protein 5/6/7 [K19867]
  PDLIM5 (102103111): PDZ and LIM domain protein 5/6/7 [K19867]
  LDB3 (102107592): PDZ and LIM domain protein 5/6/7 [K19867]
  MYOT (102105007): myotilin isoform X1 [K19875]
  TCAP (102110610): telethonin [K19879]
  ACTN2 (102111013): alpha-actinin-2 [K21073]
  ANKRD1 (102103967): ankyrin repeat domain-containing protein 1 [K21433]
  ANKRD2 (102113174): ankyrin repeat domain-containing protein 2 isoform X1 [K21434]
  SYNE3 (102102671): nesprin-3 isoform X1 [K21761]
  MYPN (102112083): myopalladin [K22028]
  LMOD1 (102106010): leiomodin [K22030]
  LMOD2 (102111627): leiomodin [K22030]
  LMOD3 (102113113): leiomodin [K22030]
  SSPN (102112510): sarcospan [K22194]
  FBN2 (102100146): fibrillin 2/3 [K23342]
  FBN3 (102101559): fibrillin 2/3 [K23342]
  PDLIM2 (102100383): PDZ and LIM domain protein 1/2/3/4 [K23353]
  PDLIM3 (102106354): PDZ and LIM domain protein 1/2/3/4 [K23353]
  PDLIM1 (102106924): PDZ and LIM domain protein 1/2/3/4 [K23353]
  PDLIM4 (102113374): PDZ and LIM domain protein 1/2/3/4 [K23353]
  SPTBN2 (102104853): spectrin beta, non-erythrocytic 2 [K23932]
  FMNL1 (102101249): formic-like protein [K23957]
  FMNL3 (102101560): formic-like protein [K23957]
  FMNL2 (102110630): formic-like protein [K23957]
  INF2 (102105478): inverted formin-2 [K23958]
  SNTA1 (102113465): alpha-syntrophin [K24063]
  SNTB2 (102104548): beta-syntrophin [K24064]
  SNTB1 (102113355): beta-syntrophin [K24064]
  SYNPO2 (102104852): synaptopodin-2 [K24066]
  MYH7B (102099298): myosin heavy chain 1/2/3/4/8/13/7B/15 [K24220]
  LOC102101856 (102101856): myosin heavy chain 1/2/3/4/8/13/7B/15 [K24220]
  LOC102105341 (102105341): myosin heavy chain 1/2/3/4/8/13/7B/15 [K24220]
  MYH15 (102105492): myosin heavy chain 1/2/3/4/8/13/7B/15 [K24220]
  LOC102105629 (102105629): myosin heavy chain 1/2/3/4/8/13/7B/15 [K24220]
  LOC102105813 (102105813): myosin heavy chain 1/2/3/4/8/13/7B/15 [K24220]
  LOC102113400 (102113400): myosin heavy chain 1/2/3/4/8/13/7B/15 [K24220]
  LOC102113594 (102113594): myosin heavy chain 1/2/3/4/8/13/7B/15 [K24220]
  LOC102113778 (102113778): myosin heavy chain 1/2/3/4/8/13/7B/15 [K24220]
  LOC102113819 (102113819): myosin heavy chain 1/2/3/4/8/13/7B/15 [K24220]
  LOC102114370 (102114370): myosin heavy chain 1/2/3/4/8/13/7B/15 [K24220]
  LOC102114557 (102114557): myosin heavy chain 1/2/3/4/8/13/7B/15 [K24220]
  FHL3 (102110604): four and a half LIM domains protein 3 [K24414]
  NRAP (102112286): nebulin-related-anchoring protein [K24421]
  MYBPH (102114139): myosin-binding protein H [K24494]
  MYOM2 (102103242): myomesin [K24495]
  MYOM1 (102108854): myomesin [K24495]
  MYOM3 (102112081): myomesin [K24495]
  NEBL (106627997): nebulette [K25865]
  MYOZ3 (102113062): myozenin-3 [K26050]
  DTNA (102109336): dystrobrevin alpha [K26998]
  SGCE (102100587): epsilon-sarcoglycan [K27061]
  SGCZ (102111129): zeta-sarcoglycan [K27062]
  XIRP1 (102108096): xin actin-binding repeat-containing protein [K27381]
  102102914: creatine kinase M-type-like [K27382; EC 2.7.3.2]
  FLNC (102109930): filamin-C [K27393]
  TMEM43 (102108208): transmembrane protein 43 [K27488]
